L-threonine biosynthesis in Desulfomonile tiedjei DSM 6799

Class: Amino-acid biosynthesis. Proteins placed by automatic annotation (unreviewed entries).

Sub-pathway: L-threonine from L-aspartate
Step 1 of 5: aspartate kinase (EC 2.7.2.4). Genes: Desti_2997 (I4C7X2)
  L-aspartate + ATP = 4-phospho-L-aspartate + ADP [RHEA:23776]
Step 2 of 5: aspartate-semialdehyde dehydrogenase (EC 1.2.1.11). Genes: asd (Desti_1763, I4C4I2)
  L-aspartate 4-semialdehyde + phosphate + NADP(+) = 4-phospho-L-aspartate + NADPH + H(+) [RHEA:24284]
Step 3 of 5: homoserine dehydrogenase (EC 1.1.1.3). Genes: Desti_1693 (I4C4B3)
  L-homoserine + NADP(+) = L-aspartate 4-semialdehyde + NADPH + H(+) [RHEA:15761]
Step 5 of 5: threonine synthase (EC 4.2.3.1). Genes: Desti_1694 (I4C4B4)
  O-phospho-L-homoserine + H2O = L-threonine + phosphate [RHEA:10840]
